DNA damage response > interstrand crosslink (ICL) repair > repair factor (SNM)
Arabidopsis thaliana, MapMan bin assignment (MapMan store resource 532)

Identifier: 14.8.1
Parent bin: DNA damage response > interstrand crosslink (ICL) repair

Genes assigned to this bin (1):
- SNM1 (DNA repair metallo-beta-lactamase family protein)
